A KEGG organism pathway
Organism: Corynebacterium breve (Prokaryotes > Bacteria > Actinomycetota > Corynebacterium)
Projected from a reference pathway through KEGG orthologs, so not all of it need apply to this organism.

## Reaction sequence 1
Step 1: L-Glutamate => L-Glutamyl 5-phosphate. ATP + L-Glutamate <=> ADP + L-Glutamyl 5-phosphate (R00239, EC 2.7.2.11). Catalysed by glutamate 5-kinase: proB (QP027_08490).
Step 2: L-Glutamyl 5-phosphate => L-Glutamate 5-semialdehyde. L-Glutamate 5-semialdehyde + Orthophosphate + NADP+ <=> L-Glutamyl 5-phosphate + NADPH + H+ (R03313, EC 1.2.1.41). Catalysed by glutamate-5-semialdehyde dehydrogenase: QP027_08475.
Step 3: L-Glutamate 5-semialdehyde <=> (S)-1-Pyrroline-5-carboxylate. L-Glutamate 5-semialdehyde <=> (S)-1-Pyrroline-5-carboxylate + H2O (R03314). Non-enzymatic.
Step 4: (S)-1-Pyrroline-5-carboxylate <=> L-Proline. L-Proline + NADP+ <=> (S)-1-Pyrroline-5-carboxylate + NADPH + H+ (R01251, EC 1.5.1.2). Catalysed by pyrroline-5-carboxylate reductase: proC (QP027_01005).

## Further reactions
  (S)-1-Pyrroline-5-carboxylate <=> L-Proline. L-Proline + NAD+ <=> (S)-1-Pyrroline-5-carboxylate + NADH + H+ (R01248, EC 1.5.1.2). Catalysed by pyrroline-5-carboxylate reductase: proC.
  L-1-Pyrroline-3-hydroxy-5-carboxylate => Hydroxyproline. Hydroxyproline + NAD+ <=> L-1-Pyrroline-3-hydroxy-5-carboxylate + NADH + H+ (R03291, EC 1.5.1.2). Catalysed by pyrroline-5-carboxylate reductase: proC.
  L-1-Pyrroline-3-hydroxy-5-carboxylate => Hydroxyproline. Hydroxyproline + NADP+ <=> L-1-Pyrroline-3-hydroxy-5-carboxylate + NADPH + H+ (R03293, EC 1.5.1.2). Catalysed by pyrroline-5-carboxylate reductase: proC.

The pathway described above: Arginine and proline metabolism - Corynebacterium breve
KEGG pathway cbre00330
Class: Metabolism > Amino acid metabolism

## Modules complete in this genome
  Proline biosynthesis, glutamate => proline (M00015)
